Pathway: alpha-Linolenic acid metabolism - Pseudomonas fakonensis
KEGG pathway pfak00592
Organism: Pseudomonas fakonensis (Prokaryotes > Bacteria > other Gammaproteobacteria > Pseudomonas)
Genes are placed on KEGG's reference pathway by orthology. The organism may not use every step.
Class: Metabolism > Lipid metabolism

[Reactions]
3-Oxo-OPC8-CoA => OPC6-CoA. OPC6-CoA + Acetyl-CoA <=> CoA + 3-Oxo-OPC8-CoA (R07891, EC 2.3.1.16). Catalysed by acetyl-CoA acyltransferase: fadA (KSS94_08525).
3-Oxo-OPC6-CoA => OPC4-CoA. OPC4-CoA + Acetyl-CoA <=> CoA + 3-Oxo-OPC6-CoA (R07895, EC 2.3.1.16). Catalysed by acetyl-CoA acyltransferase: fadA.
3-Oxo-OPC4-CoA => (+)-7-Isojasmonic acid CoA. (+)-7-Isojasmonic acid CoA + Acetyl-CoA <=> CoA + 3-Oxo-OPC4-CoA (R07899, EC 2.3.1.16). Catalysed by acetyl-CoA acyltransferase: fadA.
